Oxidative phosphorylation in Callithrix jacchus

Class: Energy metabolism. Proteins placed by automatic annotation (unreviewed entries).

Member: cytochrome-c oxidase (EC 7.1.1.9). Genes: COX1 (E1CJB1)
  4 Fe(II)-[cytochrome c] + O2 + 8 H(+)(in) = 4 Fe(III)-[cytochrome c] + 2 H2O + 4 H(+)(out) [RHEA:11436]
Other members. Genes: COX6A2 (F6VFX6), LOC100401281 (F7A3K0), COX6C (F7CGY6), COX6A1 (F7I4Z3), LOC100404859 (F7I7N2), COX7B2 (F7IFV0), COX4I2 (F7IT30), COX5A (U3BU26), COX4I1 (U3DBM8), ENSCJAG00000021005.4 (A0A2R8M544), ENSCJAG00000045771.3 (A0A2R8MKA4), ENSCJAG00000018377.3 (A0A2R8MZD0), ENSCJAG00000048553.2 (A0A2R8P7Z2), ENSCJAG00000087247.1 (A0A5F4WJ42), ENSCJAG00000071091.1 (A0A8I3VVS3), LOC108590808 (A0A8I3VZE4), LOC100415550 (A0A8I3W2Z9), LOC108587827 (A0A8I3W8R6), LOC100390732 (A0A8I3WD59), ENSCJAG00000076638.1 (A0A8I3WDF1), LOC108593880 (A0A8I3WGH9), COX8C (A0A8I3WL11), LOC103792000 (A0A8I3WSC4), ENSCJAG00000074447.1 (A0A8I3ZZV9), ENSCJAG00000074431.1 (A0A8I4A405), LOC128932486 (A0A8I4A551)
